Organism: Rattus norvegicus

Receptors in cell-cell communication lists:
- Ckap4: listed by ConnectomeDB2025; inferred from the human pair; PMID 27322059
- Kremen1 (Kremen protein 1): listed by ConnectomeDB2025; inferred from the human pair; PMID 12050670
- Kremen2: listed by ConnectomeDB2025; inferred from the human pair; PMID 12050670
- Lrp4 (Low-density lipoprotein receptor-related protein 4): listed by ConnectomeDB2025; inferred from the human pair; PMID 19936252
- Lrp5: listed by ConnectomeDB2025; inferred from the human pair; PMID 11448771
- Lrp6: listed by ConnectomeDB2025; inferred from the human pair; PMID 11357136, 11433302, 11448771, 20093360

Ligand: Dkk1